One subsystem of EMBL GEMs Geofilum rubicundum JCM 15548, a genome-scale metabolic model of Geofilum rubicundum JCM 15548: 51 reactions and 36 genes.
The model file names no subsystems; reactions are grouped by the subsystem or pathway that their identifiers have in BiGG, VMH, KEGG or MetaCyc, so a group may be only a fragment of its pathway.

reaction | equation | compartment | EC | gene rule | PMID
L arabinitol transport via passive diffusion | L Arabinitol [extracellular space] <=> L Arabinitol [cytosol] | several | - | - | -
Acetoin transport via ABC system | ATP [cytosol] + H2O [cytosol] + R Acetoin [extracellular space] => ADP [cytosol] + H+ [cytosol] + Phosphate [cytosol] + R Acetoin [cytosol] | several | - | - | -
Adenosine transport in via proton symport | Adenosine [extracellular space] + H+ [extracellular space] => Adenosine [cytosol] + H+ [cytosol] | several | - | WP_062122188.1 | -
L-arabinose transport via proton symport | L-Arabinose [extracellular space] + H+ [extracellular space] <=> L-Arabinose [cytosol] + H+ [cytosol] | several | - | WP_062122284.1 or WP_062126895.1 | -
Calcium efflux  via ABC system | ATP [cytosol] + Calcium [cytosol] + H2O [cytosol] => ADP [cytosol] + H+ [cytosol] + Phosphate [cytosol] + Calcium [extracellular space] | several | 3.6.3, 3.6.3.8 | WP_062126184.1 | -
Cadminum transport out via antiport | Cadmium [cytosol] + H+ [extracellular space] + Potassium [extracellular space] => H+ [cytosol] + Potassium [cytosol] + Cadmium [extracellular space] | several | - | WP_062124968.1 | -
Citrate transport in via Ni complex | Citrate [extracellular space] + H+ [extracellular space] + Nickel [extracellular space] => Citrate [cytosol] + H+ [cytosol] + Nickel [cytosol] | several | - | - | -
COAt | Coenzyme A [extracellular space] <=> Coenzyme A [cytosol] | several | - | - | -
Copper export via ATPase | ATP [cytosol] + Cu2+ [cytosol] + H2O [cytosol] => ADP [cytosol] + H+ [cytosol] + Phosphate [cytosol] + Cu2+ [extracellular space] | several | 3.6.3.4 | WP_062125316.1 or WP_062126167.1 | -
Cys Gly transport in via symport | Cys-Gly [extracellular space] + H+ [extracellular space] => Cys-Gly [cytosol] + H+ [cytosol] | several | - | - | -
Cytidine transport in via proton symport | Cytidine [extracellular space] + H+ [extracellular space] => Cytidine [cytosol] + H+ [cytosol] | several | - | WP_062122188.1 | -
Diacetyl transport out via proton antiport | H+ [extracellular space] + Diacetyl [cytosol] => H+ [cytosol] + Diacetyl [extracellular space] | several | - | - | -
Dodecanoate transport via proton symport | Dodecanoate (n-C12:0) [periplasm] + H+ [periplasm] => Dodecanoate (n-C12:0) [cytosol] + H+ [cytosol] | several | - | - | -
Iron (II) transport via ABC system | ATP [cytosol] + H2O [cytosol] + Fe2+ [extracellular space] => ADP [cytosol] + Fe2+ [cytosol] + H+ [cytosol] + Phosphate [cytosol] | several | - | WP_062122710.1 | -
Iron (III) transport via ABC system | ATP [cytosol] + H2O [cytosol] + Fe3+ [extracellular space] => ADP [cytosol] + Fe3+ [cytosol] + H+ [cytosol] + Phosphate [cytosol] | several | 3.6.3.30 | WP_062128350.1 and WP_062128354.1 and WP_083985247.1 | -
Iron  III  dicitrate transport via ABC system | ATP [cytosol] + H2O [cytosol] + 2 Citrate [extracellular space] + Fe3+ [extracellular space] => ADP [cytosol] + 2 Citrate [cytosol] + Fe3+ [cytosol] + H+ [cytosol] + Phosphate [cytosol] | several | - | WP_062127550.1 | -
Formate transport in via proton symport | Formate [extracellular space] + H+ [extracellular space] => Formate [cytosol] + H+ [cytosol] | several | - | WP_062123622.1 | -
D galactose transport in via proton symport | D-Galactose [extracellular space] + H+ [extracellular space] => D-Galactose [cytosol] + H+ [cytosol] | several | - | WP_062122284.1 or WP_062128513.1 | -
Galactitol transport via PEP:Pyr PTS | Phosphoenolpyruvate [cytosol] + Galactitol [extracellular space] => Galactitol 1-phosphate [cytosol] + Pyruvate [cytosol] | several | - | - | -
D-gluconate transport via proton symport, reversible | D-Gluconate [extracellular space] + H+ [extracellular space] <=> D-Gluconate [cytosol] + H+ [cytosol] | several | - | WP_062128292.1 | -
Glucan transport via ATP transporter | ATP [cytosol] + H2O [cytosol] + Beta-1,3/1,4-glucan (Barley, n=6, Glc beta1->3,4 Glc) [extracellular space] => ADP [cytosol] + H+ [cytosol] + Phosphate [cytosol] + Beta-1,3/1,4-glucan (Barley, n=6, Glc beta1->3,4 Glc) [cytosol] | several | - | - | -
Glucan transport via ATP transporter | ATP [cytosol] + H2O [cytosol] + Beta-1,3/1,4-glucan (Barley, n=4, Glc beta1->3,4 Glc) [extracellular space] => ADP [cytosol] + H+ [cytosol] + Phosphate [cytosol] + Beta-1,3/1,4-glucan (Barley, n=4, Glc beta1->3,4 Glc) [cytosol] | several | - | - | -
Glycine betaine transport via ABC system | ATP [cytosol] + H2O [cytosol] + Glycine betaine [extracellular space] => ADP [cytosol] + Glycine betaine [cytosol] + H+ [cytosol] + Phosphate [cytosol] | several | - | (WP_062127425.1 and WP_062127439.1 and WP_083985193.1) or (WP_062127425.1 and WP_083985108.1 and WP_083985193.1) | -
Glycine betaine transport via proton symport, reversible | Glycine betaine [extracellular space] + H+ [extracellular space] <=> Glycine betaine [cytosol] + H+ [cytosol] | several | - | WP_062128237.1 | -
Hexadecanoate transport via proton symport | H+ [periplasm] + Hexadecanoate (n-C16:0) [periplasm] => H+ [cytosol] + Hexadecanoate (n-C16:0) [cytosol] | several | - | WP_062124338.1 | -
L histidine reversible transport via proton symport | H+ [extracellular space] + L-Histidine [extracellular space] <=> H+ [cytosol] + L-Histidine [cytosol] | several | - | WP_062122148.1 | -
Inositol transport in via proton symport | H+ [extracellular space] + Myo-Inositol [extracellular space] <=> H+ [cytosol] + Myo-Inositol [cytosol] | several | - | - | -
Potassium transport via uniport (facilitated diffusion) | Potassium [extracellular space] => Potassium [cytosol] | several | - | WP_062121929.1 | -
Laminoribiose transport via ABC-transporter | ATP [cytosol] + H2O [cytosol] + Laminaribiose [extracellular space] => ADP [cytosol] + H+ [cytosol] + Phosphate [cytosol] + Laminaribiose [cytosol] | several | - | - | -
Malate HNa lactate antiporter | L-Lactate [cytosol] + Sodium [cytosol] + 2 H+ [extracellular space] + L-Malate [extracellular space] => 2 H+ [cytosol] + L-Malate [cytosol] + L-Lactate [extracellular space] + Sodium [extracellular space] | several | - | - | -
Maltohexaose transport via ABC system | ATP [cytosol] + H2O [cytosol] + Maltohexaose [extracellular space] => ADP [cytosol] + H+ [cytosol] + Maltohexaose [cytosol] + Phosphate [cytosol] | several | - | - | -
Maltotriose transport via ABC system | ATP [cytosol] + H2O [cytosol] + Maltotriose [extracellular space] => ADP [cytosol] + H+ [cytosol] + Maltotriose [cytosol] + Phosphate [cytosol] | several | 3.6.3 | - | -
Mannotetraose transport via ABC transporter | ATP [cytosol] + H2O [cytosol] + Mannotetraose [extracellular space] => ADP [cytosol] + H+ [cytosol] + Phosphate [cytosol] + Mannotetraose [cytosol] | several | - | - | -
Magnesium transport in/out via permease (no H+) | Magnesium [extracellular space] => Magnesium [cytosol] | several | - | WP_062122193.1 | -
Molybdate transport via ABC system | ATP [cytosol] + H2O [cytosol] + Molybdate [extracellular space] => ADP [cytosol] + H+ [cytosol] + Molybdate [cytosol] + Phosphate [cytosol] | several | 3.6.3.29 | WP_062122339.1 and WP_062122417.1 and WP_083984933.1 and WP_083984934.1 | -
Ammonia ireversible transport (periplasm) | H+ [periplasm] + Ammonium [periplasm] => H+ [cytosol] + Ammonium [cytosol] | several | - | WP_062122526.1 | -
Phosphate transport via ABC system | ATP [cytosol] + H2O [cytosol] + Phosphate [extracellular space] => ADP [cytosol] + H+ [cytosol] + 2 Phosphate [cytosol] | several | 3.6.3.27 | WP_083984949.1 | -
Phosphate transport in/out via three Na+ symporter | 3 Sodium [extracellular space] + Phosphate [extracellular space] => 3 Sodium [cytosol] + Phosphate [cytosol] | several | - | WP_062122146.1 | -
Inorganic diphosphatase (sodium translocation) | H2O [cytosol] + Sodium [cytosol] + Diphosphate [cytosol] => H+ [cytosol] + 2 Phosphate [cytosol] + Sodium [extracellular space] | several | - | WP_062122757.1 | -
L-proline transport via ABC system | ATP [cytosol] + H2O [cytosol] + L-Proline [extracellular space] => ADP [cytosol] + H+ [cytosol] + Phosphate [cytosol] + L-Proline [cytosol] | several | - | WP_062127425.1 and WP_062127439.1 and WP_083985193.1 | -
Sulfate transport in via proton symport | H+ [extracellular space] + Sulfate [extracellular space] => H+ [cytosol] + Sulfate [cytosol] | several | - | WP_062122147.1 or WP_062127836.1 or WP_083985147.1 | -
Sulfur diffusion | Sulfur [extracellular space] <=> Sulfur [cytosol] | several | - | none (spontaneous) | -
Sulfate transport via ABC system | ATP [cytosol] + H2O [cytosol] + Sulfate [extracellular space] => ADP [cytosol] + H+ [cytosol] + Phosphate [cytosol] + Sulfate [cytosol] | several | 3.6.3.25 | WP_062122339.1 and WP_062122417.1 and WP_083984933.1 and WP_083984934.1 | -
Thymidine transport in via proton symport | H+ [extracellular space] + Thymidine [extracellular space] => H+ [cytosol] + Thymidine [cytosol] | several | - | WP_062122188.1 | -
Thiosulfate transport via ABC system | ATP [cytosol] + H2O [cytosol] + Thiosulfate [extracellular space] => ADP [cytosol] + H+ [cytosol] + Phosphate [cytosol] + Thiosulfate [cytosol] | several | 3.6.3.25 | WP_062122339.1 and WP_062122417.1 and WP_083984933.1 and WP_083984934.1 | -
Tetradecanoate transport via proton symport | H+ [periplasm] + Tetradecanoate (n-C14:0) [periplasm] => H+ [cytosol] + Tetradecanoate (n-C14:0) [cytosol] | several | - | - | -
Xylotriose ABC transport | ATP [cytosol] + H2O [cytosol] + Xylotriose [extracellular space] => ADP [cytosol] + H+ [cytosol] + Phosphate [cytosol] + Xylotriose [cytosol] | several | - | - | -
Oligo-xylan ABC transport | ATP [cytosol] + H2O [cytosol] + Xylan (4 backbone units, 1 glcur side chain) [extracellular space] => ADP [cytosol] + H+ [cytosol] + Phosphate [cytosol] + Xylan (4 backbone units, 1 glcur side chain) [cytosol] | several | - | - | -
Xylobiose ABC transport | ATP [cytosol] + H2O [cytosol] + Xylobiose [extracellular space] => ADP [cytosol] + H+ [cytosol] + Phosphate [cytosol] + Xylobiose [cytosol] | several | - | - | -
D-xylose transport in via proton symport | H+ [extracellular space] + D-Xylose [extracellular space] => H+ [cytosol] + D-Xylose [cytosol] | several | - | WP_062122284.1 or WP_062126079.1 | -
Zinc transport out via antiport | Zinc [cytosol] + H+ [extracellular space] + Potassium [extracellular space] => H+ [cytosol] + Potassium [cytosol] + Zinc [extracellular space] | several | - | WP_062124968.1 | -

Genes: WP_062122188.1, WP_062122284.1, WP_062126895.1, WP_062126184.1, WP_062124968.1, WP_062125316.1, WP_062126167.1, WP_062122710.1, WP_062128350.1, WP_062128354.1, WP_083985247.1, WP_062127550.1, WP_062123622.1, WP_062128513.1, WP_062128292.1, WP_062127425.1, WP_062127439.1, WP_083985193.1, WP_083985108.1, WP_062128237.1, WP_062124338.1, WP_062122148.1, WP_062121929.1, WP_062122193.1, WP_062122339.1, WP_062122417.1, WP_083984933.1, WP_083984934.1, WP_062122526.1, WP_083984949.1, WP_062122146.1, WP_062122757.1, WP_062122147.1, WP_062127836.1, WP_083985147.1, WP_062126079.1

Subsystem: Transport